# Circadian entrainment - Panthera leo (lion)
KEGG pathway plez04713
Organism: Panthera leo (lion) (Eukaryotes > Animals > Mammals > Carnivora)
The steps and any description are KEGG's general ones. This genome's genes are matched to them by orthology.
Class: Organismal Systems > Environmental adaptation

Interactions and regulation (reference wiring, genes placed by orthology):
- Key: -> activation, -| inhibition, => induced expression, =| repressed expression, --- binding, -+- dissociation, ..> indirect effect, -/- lost interaction, ... state change.
- ITPR1/ITPR3 is linked to NOS1 and CALM3 group (CALM3, CALM2, CALML4, CALM1, CALML6, 122216964 [CALM], 122223822 [CALM], 122225490 [CALM]) via Calcium cation
- CALM3 group -> CAMK2G group (CAMK2G, CAMK2B, CAMK2D, CAMK2A)
- CAMK2G group -> NOS1 (phosphorylation)
- CAMK2G group -> MAPK1/MAPK3 (indirect effect)
- NOS1 is linked to MAPK1/MAPK3 and RASD1 via Nitric oxide
- NOS1 --- 122212473 [NOS1AP]
- 122212473 [NOS1AP] --- RASD1
- RASD1 -> GNAI1 group (GNAI1, GNAI2, GNAI3, GNAO1, GNB1, GNB2, GNB5, GNG3, GNG4, GNG7, GNG8, GNG10, GNG11, GNG14, GNG12, GNG13, GNGT1, GNGT2, 122201058 [GNG3])
- GNAI1 group -> MAPK1/MAPK3 (indirect effect)
- MAPK1/MAPK3 -> RPS6KA5 (phosphorylation)
- RPS6KA5 -> CREB1 (phosphorylation)
- CREB1 => PER1/PER2/PER3; FOS
- RYR1/RYR2/RYR3 is linked to NOS1 and CALM3 group via Calcium cation
- L-Glutamate is linked to GRIA1/GRIA2/GRIA4 and GRIN1 group (GRIN1, GRIN2A, GRIN2B, GRIN2C, GRIN2D) (relation type not given)
- GRIN1 group is linked to NOS1 and CALM3 group via Calcium cation
- GRIN1 group -> CACNA1G/CACNA1H/CACNA1I (indirect effect)
- CACNA1G/CACNA1H/CACNA1I is linked to NOS1 and CALM3 group via Calcium cation
- GRIA1/GRIA2/GRIA4 -> GRIN1 group (indirect effect)
- GRIN1 group -> CACNA1C/CACNA1D (indirect effect)
- CACNA1C/CACNA1D is linked to CALM3 group and NOS1 via Calcium cation
- NOS1 is linked to GUCY1A2 group (GUCY1A2, GUCY1A1, GUCY1B1, 122228940 [GUCY1B]) via Nitric oxide
- GUCY1A2 group is linked to PRKG1/PRKG2 via 3',5'-Cyclic GMP
- PRKG1/PRKG2 -> CREB1 (indirect effect)
- ADCYAP1 -> ADCYAP1R1
- ADCYAP1R1 -> GNAS group (GNAS, GNB1, GNB2, GNB5, GNG3, GNG4, GNG7, GNG8, GNG10, GNG11, GNG14, GNG12, GNG13, GNGT1, GNGT2, 122215360 [GNAS], 122201058 [GNG3])
- GNAS group -> ADCY1 group (ADCY1, ADCY2, ADCY3, ADCY4, ADCY5, ADCY6, ADCY7, ADCY8, ADCY9)
- ADCY1 group is linked to PRKACA/PRKACB via 3',5'-Cyclic AMP
- PRKACA/PRKACB -> CREB1 (phosphorylation)
- PRKACA/PRKACB -> RPS6KA5 (indirect effect)
- ADCYAP1R1 -> GNAS/122215360 [GNAS]
- GNAS/122215360 [GNAS] -> ADCY1 group
- GNAS/122215360 [GNAS] -+- GNB1 group (GNB1, GNB2, GNB5, GNG3, GNG4, GNG7, GNG8, GNG10, GNG11, GNG14, GNG12, GNG13, GNGT1, GNGT2, 122201058 [GNG3])
- GNB1 group -> MAPK1/MAPK3 (indirect effect)
- RASD1 -| GNB1 group; PRKACA/PRKACB (indirect effect)
- Melatonin is linked to MTNR1B and MTNR1A (relation type not given)
- MTNR1B -> GNAI2 group (GNAI1, GNAI2, GNAI3, GNB1, GNB2, GNB5, GNG3, GNG4, GNG7, GNG8, GNG10, GNG11, GNG14, GNG12, GNG13, GNGT1, GNGT2, 122201058 [GNG3]); GNAQ group (GNAQ, GNB1, GNB2, GNB5, GNG3, GNG4, GNG7, GNG8, GNG10, GNG11, GNG14, GNG12, GNG13, GNGT1, GNGT2, 122201058 [GNG3])
- GNAI2 group -| ADCY1 group
- GNAQ group -> PLCB3 group (PLCB3, PLCB1, PLCB4, PLCB2)
- PLCB3 group is linked to PRKCA/PRKCB/PRKCG via Diacylglycerol
- MTNR1A -> GNAI2 group
- GNAI2 group -> KCNJ3 group (KCNJ3, KCNJ6, KCNJ9, KCNJ5)

Genes:
- CALM3 (122208325): calmodulin [K02183]
- CALM2 (122216025): calmodulin [K02183]
- 122216964: calmodulin [K02183]
- CALML4 (122221873): calmodulin [K02183]
- CALM1 (122223048): calmodulin [K02183]
- 122223822: calmodulin [K02183]
- 122225490: calmodulin [K02183]
- CALML6 (122227324): calmodulin [K02183]
- PER2 (122226855): period circadian protein 2 [K02633]
- PRKCA (122207303): classical protein kinase C alpha type [K02677; EC 2.7.11.13]
- MTNR1A (122216846): melatonin receptor type 1A [K04285]
- MTNR1B (122200340): melatonin receptor type 1B [K04286]
- PRKACA (122214051): protein kinase A [K04345; EC 2.7.11.11]
- PRKACB (122227724): protein kinase A [K04345; EC 2.7.11.11]
- GNG14 (122214003): guanine nucleotide-binding protein G(I)/G(S)/G(O) subunit gamma-12 [K04347]
- GNG12 (122227540): guanine nucleotide-binding protein G(I)/G(S)/G(O) subunit gamma-12 [K04347]
- MAPK1 (122203763): mitogen-activated protein kinase 1/3 [K04371; EC 2.7.11.24]
- MAPK3 (122209715): mitogen-activated protein kinase 1/3 [K04371; EC 2.7.11.24]
- FOS (122222954): proto-oncogene protein c-fos [K04379]
- RPS6KA5 (122223053): ribosomal protein S6 kinase alpha-5 [K04445; EC 2.7.11.1]
- CAMK2G (122202005): calcium/calmodulin-dependent protein kinase (CaM kinase) II [K04515; EC 2.7.11.17]
- CAMK2B (122205065): calcium/calmodulin-dependent protein kinase (CaM kinase) II [K04515; EC 2.7.11.17]
- CAMK2D (122217937): calcium/calmodulin-dependent protein kinase (CaM kinase) II [K04515; EC 2.7.11.17]
- CAMK2A (122226322): calcium/calmodulin-dependent protein kinase (CaM kinase) II [K04515; EC 2.7.11.17]
- GNAO1 (122209035): guanine nucleotide-binding protein G(o) subunit alpha [K04534]
- GNB1 (122226813): guanine nucleotide-binding protein G(I)/G(S)/G(T) subunit beta-1 [K04536]
- GNB2 (122209485): guanine nucleotide-binding protein G(I)/G(S)/G(T) subunit beta-2 [K04537]
- GNB5 (122222027): guanine nucleotide-binding protein subunit beta-5 [K04539]
- GNG3 (122199593): guanine nucleotide-binding protein G(I)/G(S)/G(O) subunit gamma-3 [K04540]
- 122201058: guanine nucleotide-binding protein G(I)/G(S)/G(O) subunit gamma-3 [K04540]
- GNG4 (122202528): guanine nucleotide-binding protein G(I)/G(S)/G(O) subunit gamma-4 [K04541]
- GNG7 (122213725): guanine nucleotide-binding protein G(I)/G(S)/G(O) subunit gamma-7 [K04543]
- GNG8 (122208629): guanine nucleotide-binding protein G(I)/G(S)/G(O) subunit gamma-8 [K04544]
- GNG10 (122204702): guanine nucleotide-binding protein G(I)/G(S)/G(O) subunit gamma-10 [K04545]
- GNG11 (122213473): guanine nucleotide-binding protein G(I)/G(S)/G(O) subunit gamma-11 [K04546]
- GNG13 (122209965): guanine nucleotide-binding protein G(I)/G(S)/G(O) subunit gamma-13 [K04547]
- GNGT1 (122207754): guanine nucleotide-binding protein G(T) subunit gamma-T1 [K04548]
- GNGT2 (122206302): guanine nucleotide-binding protein G(I)/G(S)/G(O) subunit gamma-T2 [K04549]
- ADCYAP1R1 (122209545): pituitary adenylate cyclase-activating polypeptide type I receptor [K04587]
- GNAI1 (122206866): guanine nucleotide-binding protein G(i) subunit alpha [K04630]
- GNAI2 (122214373): guanine nucleotide-binding protein G(i) subunit alpha [K04630]
- GNAI3 (122228292): guanine nucleotide-binding protein G(i) subunit alpha [K04630]
- GNAS (122215356): guanine nucleotide-binding protein G(s) subunit alpha [K04632]
- 122215360: guanine nucleotide-binding protein G(s) subunit alpha [K04632]
- GNAQ (122204407): guanine nucleotide-binding protein G(q) subunit alpha [K04634]
- CACNA1C (122224071): voltage-dependent calcium channel L type alpha-1C [K04850]
- CACNA1D (122213106): voltage-dependent calcium channel L type alpha-1D [K04851]
- CACNA1G (122206381): voltage-dependent calcium channel T type alpha-1G [K04854]
- CACNA1H (122209722): voltage-dependent calcium channel T type alpha-1H [K04855]
- CACNA1I (122225151): voltage-dependent calcium channel T type alpha-1I [K04856]
- ITPR1 (122214597): inositol 1,4,5-triphosphate receptor type 1 [K04958]
- ITPR3 (122219786): inositol 1,4,5-triphosphate receptor type 3 [K04960]
- RYR1 (122208926): ryanodine receptor 1 [K04961]
- RYR2 (122201785): ryanodine receptor 2 [K04962]
- RYR3 (122222232): ryanodine receptor 3 [K04963]
- KCNJ3 (122226138): potassium inwardly-rectifying channel subfamily J member 3 [K04997]
- KCNJ5 (122200558): potassium inwardly-rectifying channel subfamily J member 5 [K04999]
- KCNJ6 (122198453): potassium inwardly-rectifying channel subfamily J member 6 [K05000]
- KCNJ9 (122212466): potassium inwardly-rectifying channel subfamily J member 9 [K05002]
- GRIA1 (122201657): glutamate receptor 1 [K05197]
- GRIA2 (122216951): glutamate receptor 2 [K05198]
- GRIA4 (122200292): glutamate receptor 4 [K05200]
- GRIN1 (122205317): glutamate receptor ionotropic, NMDA 1 [K05208]
- GRIN2A (122209435): glutamate receptor ionotropic, NMDA 2A [K05209]
- GRIN2B (122224274): glutamate receptor ionotropic, NMDA 2B [K05210]
- GRIN2C (122206258): glutamate receptor ionotropic, NMDA 2C [K05211]
- GRIN2D (122208771): glutamate receptor ionotropic, NMDA 2D [K05212]
- ADCYAP1 (122203569): pituitary adenylate cyclase-activating polypeptide [K05262]
- PLCB3 (122200177): phosphatidylinositol phospholipase C, beta [K05858; EC 3.1.4.11]
- PLCB1 (122215803): phosphatidylinositol phospholipase C, beta [K05858; EC 3.1.4.11]
- PLCB4 (122215806): phosphatidylinositol phospholipase C, beta [K05858; EC 3.1.4.11]
- PLCB2 (122222194): phosphatidylinositol phospholipase C, beta [K05858; EC 3.1.4.11]
- CREB1 (122226550): cyclic AMP-responsive element-binding protein 1 [K05870]
- PRKG1 (122201753): cGMP-dependent protein kinase 1 [K07376; EC 2.7.11.12]
- RASD1 (122206395): RAS, dexamethasone-induced Ras-related protein 1 [K07843]
- ADCY1 (122205274): adenylate cyclase 1 [K08041; EC 4.6.1.1]
- ADCY2 (122228354): adenylate cyclase 2 [K08042; EC 4.6.1.1]
- ADCY3 (122216552): adenylate cyclase 3 [K08043; EC 4.6.1.1]
- ADCY4 (122222398): adenylate cyclase 4 [K08044; EC 4.6.1.1]
- ADCY5 (122198936): adenylate cyclase 5 [K08045; EC 4.6.1.1]
- ADCY6 (122224489): adenylate cyclase 6 [K08046; EC 4.6.1.1]
- ADCY7 (122207782): adenylate cyclase 7 [K08047; EC 4.6.1.1]
- ADCY8 (122210738): adenylate cyclase 8 [K08048; EC 4.6.1.1]
- ADCY9 (122210318): adenylate cyclase 9 [K08049; EC 4.6.1.1]
- GUCY1A2 (122199578): guanylate cyclase soluble subunit alpha [K12318; EC 4.6.1.2]
- GUCY1A1 (122217762): guanylate cyclase soluble subunit alpha [K12318; EC 4.6.1.2]
- GUCY1B1 (122217760): guanylate cyclase soluble subunit beta [K12319; EC 4.6.1.2]
- 122228940: guanylate cyclase soluble subunit beta [K12319; EC 4.6.1.2]
- NOS1 (122203491): nitric-oxide synthase, brain [K13240; EC 1.14.13.39]
- 122212473: carboxyl-terminal PDZ ligand of neuronal nitric oxide synthase protein [K16513]
- PRKG2 (122217091): cGMP-dependent protein kinase 2 [K19477; EC 2.7.11.12]
- PRKCB (122209806): classical protein kinase C beta type [K19662; EC 2.7.11.13]
- PRKCG (122208515): classical protein kinase C gamma type [K19663; EC 2.7.11.13]
- PER1 (122206133): period circadian protein 1 [K21944]
- PER3 (122226997): period circadian protein 3 [K21945]
